Glutamine biosynthesis in Thermoclostridium stercorarium sub stercorarium DSM 8532

Genome GCF_000331995.1 (Clostridia); 6 of 6 orthologous groups present.

- GdhA, Glutamate dehydrogenase (COG0334; EC 1.4.1.2;EC 1.4.1.4): CST_RS04665 (WP_015358680.1, 422 aa)
- GlnA, Glutamine synthetase (COG0174; EC 6.3.1.2): CST_RS08350 (WP_095666467.1, 363 aa)
- GltB1, Glutamate synthase domain 1 (COG0067; EC 1.4.1.13): CST_RS08380 (WP_045750391.1, 378 aa)
- GltB2, Glutamate synthase domain 2 (COG0069; EC 1.4.1.13): CST_RS08375 (WP_015359444.1, 501 aa)
- GltB3, Glutamate synthase domain 3 (COG0070; EC 1.4.1.13): CST_RS08370 (WP_015359443.1, 238 aa)
- GltD, NADPH-dependent glutamate synthase small chain (COG0493; EC 1.4.1.13): CST_RS02460 (WP_015358241.1, 465 aa)
